Organism: Vibrio rumoiensis 1S-45. Proteins placed by automatic annotation (unreviewed entries).

Sub-pathway: IMP from 5-formamido-1-(5-phospho-D-ribosyl)imidazole-4-carboxamide
Step 1 of 1: IMP cyclohydrolase (EC 3.5.4.10); phosphoribosylaminoimidazolecarboxamide formyltransferase (EC 2.1.2.3). Genes: purH (A1QC_03820, A0A1E5E637)
  IMP + H2O = 5-formamido-1-(5-phospho-D-ribosyl)imidazole-4-carboxamide [RHEA:18445]
  (6R)-10-formyltetrahydrofolate + 5-amino-1-(5-phospho-beta-D-ribosyl)imidazole-4-carboxamide = 5-formamido-1-(5-phospho-D-ribosyl)imidazole-4-carboxamide + (6S)-5,6,7,8-tetrahydrofolate [RHEA:22192]

Sub-pathway: N(1)-(5-phospho-D-ribosyl)glycinamide from 5-phospho-alpha-D-ribose 1-diphosphate
Step 1 of 2: amidophosphoribosyltransferase (EC 2.4.2.14). Genes: purF (A1QC_11390, A0A1E5E033)
  5-phospho-beta-D-ribosylamine + L-glutamate + diphosphate = 5-phospho-alpha-D-ribose 1-diphosphate + L-glutamine + H2O [RHEA:14905]
Step 2 of 2: phosphoribosylamine--glycine ligase (EC 6.3.4.13). Genes: purD (A1QC_03815, A0A1E5E5T0)
  5-phospho-beta-D-ribosylamine + glycine + ATP = N(1)-(5-phospho-beta-D-ribosyl)glycinamide + ADP + phosphate + H(+) [RHEA:17453]

Sub-pathway: N(2)-formyl-N(1)-(5-phospho-D-ribosyl)glycinamide from N(1)-(5-phospho-D-ribosyl)glycinamide (10-formyl THF route)
Step 1 of 1: phosphoribosylglycinamide formyltransferase 1 (EC 2.1.2.2). Genes: purN (A1QC_02115, A0A1E5E0D6)
  N(1)-(5-phospho-beta-D-ribosyl)glycinamide + (6R)-10-formyltetrahydrofolate = N(2)-formyl-N(1)-(5-phospho-beta-D-ribosyl)glycinamide + (6S)-5,6,7,8-tetrahydrofolate + H(+) [RHEA:15053]

Sub-pathway: N(2)-formyl-N(1)-(5-phospho-D-ribosyl)glycinamide from N(1)-(5-phospho-D-ribosyl)glycinamide (formate route)
Step 1 of 1: phosphoribosylglycinamide formyltransferase 2 (EC 6.3.1.21). Genes: purT (A1QC_10790, A0A1E5E0W1)
  N(1)-(5-phospho-beta-D-ribosyl)glycinamide + formate + ATP = N(2)-formyl-N(1)-(5-phospho-beta-D-ribosyl)glycinamide + ADP + phosphate + H(+) [RHEA:24829]

Sub-pathway: 5-amino-1-(5-phospho-D-ribosyl)imidazole from N(2)-formyl-N(1)-(5-phospho-D-ribosyl)glycinamide
Step 1 of 2: phosphoribosylformylglycinamidine synthase (EC 6.3.5.3). Genes: A1QC_04715 (A0A1E5E592)
  N(2)-formyl-N(1)-(5-phospho-beta-D-ribosyl)glycinamide + L-glutamine + ATP + H2O = 2-formamido-N(1)-(5-O-phospho-beta-D-ribosyl)acetamidine + L-glutamate + ADP + phosphate + H(+) [RHEA:17129]
Step 2 of 2: phosphoribosylformylglycinamidine cyclo-ligase (EC 6.3.3.1). Genes: purM (A1QC_02120, A0A1E5E161)
  2-formamido-N(1)-(5-O-phospho-beta-D-ribosyl)acetamidine + ATP = 5-amino-1-(5-phospho-beta-D-ribosyl)imidazole + ADP + phosphate + H(+) [RHEA:23032]

Sub-pathway: 5-amino-1-(5-phospho-D-ribosyl)imidazole-4-carboxylate from 5-amino-1-(5-phospho-D-ribosyl)imidazole (N5-CAIR route)
Step 1 of 2: 5-(carboxyamino)imidazole ribonucleotide synthase (EC 6.3.4.18). Genes: purK (A1QC_07120, A0A1E5E2Z1)
  5-amino-1-(5-phospho-beta-D-ribosyl)imidazole + hydrogencarbonate + ATP = 5-carboxyamino-1-(5-phospho-D-ribosyl)imidazole + ADP + phosphate + 2 H(+) [RHEA:19317]
Step 2 of 2: 5-(carboxyamino)imidazole ribonucleotide mutase (EC 5.4.99.18). Genes: purE (A1QC_07115, A0A1E5E317)
  5-carboxyamino-1-(5-phospho-D-ribosyl)imidazole + H(+) = 5-amino-1-(5-phospho-D-ribosyl)imidazole-4-carboxylate [RHEA:13193]

Sub-pathway: 5-amino-1-(5-phospho-D-ribosyl)imidazole-4-carboxamide from 5-amino-1-(5-phospho-D-ribosyl)imidazole-4-carboxylate
Step 1 of 2: phosphoribosylaminoimidazolesuccinocarboxamide synthase (EC 6.3.2.6). Genes: purC (A1QC_10935, A0A1E5E0Z5)
  5-amino-1-(5-phospho-D-ribosyl)imidazole-4-carboxylate + L-aspartate + ATP = (2S)-2-[5-amino-1-(5-phospho-beta-D-ribosyl)imidazole-4-carboxamido]succinate + ADP + phosphate + 2 H(+) [RHEA:22628]
Step 2 of 2: adenylosuccinate lyase (EC 4.3.2.2). Genes: A1QC_09070 (A0A1E5E1Y8)
  (2S)-2-[5-amino-1-(5-phospho-beta-D-ribosyl)imidazole-4-carboxamido]succinate = 5-amino-1-(5-phospho-beta-D-ribosyl)imidazole-4-carboxamide + fumarate [RHEA:23920]
  N(6)-(1,2-dicarboxyethyl)-AMP = fumarate + AMP [RHEA:16853]

Sub-pathway: formate from 10-formyl-5,6,7,8-tetrahydrofolate
Step 1 of 1: formyltetrahydrofolate deformylase (EC 3.5.1.10). Genes: purU (A1QC_02530, A0A1E5E0P4)
  (6R)-10-formyltetrahydrofolate + H2O = (6S)-5,6,7,8-tetrahydrofolate + formate + H(+) [RHEA:19833]

Pathway: IMP biosynthesis via de novo pathway (purine metabolism) in Vibrio rumoiensis 1S-45.
